Siroheme biosynthesis in Lachnoanaerobaculum saburreum

Class: Porphyrin-containing compound metabolism. Proteins placed by automatic annotation (unreviewed entries).

Sub-pathway: sirohydrochlorin from precorrin-2
Step 1 of 1: precorrin-2 dehydrogenase (EC 1.3.1.76). Genes: HMPREF1866_01049 (A0A133ZUW2)
  precorrin-2 + NAD(+) = sirohydrochlorin + NADH + 2 H(+) [RHEA:15613]
